A KEGG organism pathway
Organism: Microbacterium neungamense (Prokaryotes > Bacteria > Actinomycetota > Microbacterium)
The steps and any description are KEGG's general ones. This genome's genes are matched to them by orthology.

Reaction sequence 1 (genes listed for only part of it):
(1) Pyruvate => (R)-2-Methylmalate. Reaction R07399. No gene is listed for this step.
(2) (R)-2-Methylmalate <=> 2-Methylmaleate. (R)-2-Methylmalate <=> 2-Methylmaleate + H2O (R03896, EC 4.2.1.35). Catalysed by 3-isopropylmalate/(R)-2-methylmalate dehydratase large subunit: leuC (JSY13_05420); 3-isopropylmalate/(R)-2-methylmalate dehydratase small subunit: leuD (JSY13_05425).
(3) 2-Methylmaleate <=> D-erythro-3-Methylmalate. 2-Methylmaleate + H2O <=> D-erythro-3-Methylmalate (R03898, EC 4.2.1.35). Catalysed by 3-isopropylmalate/(R)-2-methylmalate dehydratase large subunit: leuC; 3-isopropylmalate/(R)-2-methylmalate dehydratase small subunit: leuD.
(4) D-erythro-3-Methylmalate <=> 2-Oxobutanoate. 2-Oxobutanoate + CO2 + NADH + H+ <=> D-erythro-3-Methylmalate + NAD+ (R00994, EC 1.1.1.85). Catalysed by 3-isopropylmalate dehydrogenase: JSY13_05245.

Further reactions:
* Pyruvate => (S)-2-Acetolactate. (S)-2-Acetolactate + CO2 <=> 2 Pyruvate (R00226, EC 2.2.1.6). Catalysed by acetolactate synthase I/II/III large subunit: JSY13_05190; acetolactate synthase I/III small subunit: ilvN (JSY13_05195).
* Itaconate <=> Itaconyl-CoA. ATP + Itaconate + CoA <=> ADP + Orthophosphate + Itaconyl-CoA (R02404, EC 6.2.1.5). Catalysed by succinyl-CoA synthetase alpha subunit: sucD (JSY13_02520); succinyl-CoA synthetase beta subunit: sucC (JSY13_02515).

The pathway described above: C5-Branched dibasic acid metabolism - Microbacterium neungamense
KEGG pathway mnf00660
Class: Metabolism > Carbohydrate metabolism
